MapMan bin: RNA processing > organelle machinery > RNA modification > tRNA modification > GTPase (TrmE)
Species: Chara braunii
Database: MapMan bin assignment (PLAZA 5.0)
Identifier: 16.11.3.1.2
Parent bin: RNA processing > organelle machinery > RNA modification > tRNA modification

Genes assigned to this bin (1):
- CBR_g9146
